Mycolic acid biosynthesis - Corynebacterium mustelae
KEGG pathway cmv00074
Organism: Corynebacterium mustelae (Prokaryotes > Bacteria > Actinomycetota > Corynebacterium)
Genes are placed on KEGG's reference pathway by orthology. The organism may not use every step.
Class: Metabolism > Lipid metabolism

[Mycolic acid biosynthesis, meromycolic acid + alpha-carboxyacyl-CoA + trehalose => TMM => TDM/mAGP/GMM (module M00887, complete in this genome)]
1. Very-long-chain acyl-CoA => Very-long-chain alpha-carboxyacyl-CoA. ATP + Very-long-chain acyl-CoA + HCO3- <=> ADP + Orthophosphate + Very-long-chain alpha-carboxyacyl-CoA (R13256, EC 6.4.1.-). Catalysed by acetyl-CoA/propionyl-CoA/long-chain acyl-CoA carboxylase, biotin carboxylase, biotin carboxyl carrier protein: bccA (CMUST_03545); long-chain acyl-CoA carboxylase carboxyl transferase subunit: pccB (CMUST_14145); propionyl-CoA/long-chain acyl-CoA carboxylase carboxyl transferase subunit: CMUST_03635, CMUST_03640; acyl-CoA carboxylase epsilon subunit: CMUST_03630.
2. New starting compound: Meromycolic acid => Meromycoloyl-[acp Pks13]. ATP + Meromycolic acid + Acyl-carrier protein <=> AMP + Diphosphate + Meromycoloyl-[acp Pks13] (R13274, EC 6.2.1.-). Catalysed by fatty acyl-AMP ligase FadD32: CMUST_14185.
3. Meromycoloyl-[acp Pks13] + Very-long-chain alpha-carboxyacyl-CoA + alpha,alpha-Trehalose => Trehalose mycolic-beta-ketoester. Meromycoloyl-[acp] + Very-long-chain alpha-carboxyacyl-CoA + alpha,alpha-Trehalose <=> Trehalose mycolic-beta-ketoester + CoA + CO2 + Acyl-carrier protein (R13275). Catalysed by polyketide synthase 13: CMUST_14150.
4. Trehalose mycolic-beta-ketoester => Trehalose monomycolate. Trehalose monomycolate + NADP+ <=> Trehalose mycolic-beta-ketoester + NADPH + H+ (R13276). Catalysed by mycolic acid reductase: CMUST_12290.
5. Trehalose monomycolate => Trehalose dimycolate. 2 Trehalose monomycolate <=> alpha,alpha-Trehalose + Trehalose dimycolate (R13277, EC 2.3.1.122). Catalysed by diacylglycerol O-acyltransferase / trehalose O-mycolyltransferase / mycolyltransferase Ag85: CMUST_14205, CMUST_11795.
6. From the product of step 4: Trehalose monomycolate => mAGP. Trehalose monomycolate + AGP <=> alpha,alpha-Trehalose + mAGP (R13278, EC 2.3.1.-). Catalysed by diacylglycerol O-acyltransferase / trehalose O-mycolyltransferase / mycolyltransferase Ag85: CMUST_14205, CMUST_11795.
7. From the product of step 4: Trehalose monomycolate + D-Glucose => Glucose monomycolate. Trehalose monomycolate + D-Glucose <=> alpha,alpha-Trehalose + Glucose monomycolate (R13280, EC 2.3.1.-). Catalysed by diacylglycerol O-acyltransferase / trehalose O-mycolyltransferase / mycolyltransferase Ag85: CMUST_14205, CMUST_11795.

[Further reactions]
  Acetyl-CoA => Malonyl-CoA. ATP + Acetyl-CoA + HCO3- <=> ADP + Orthophosphate + Malonyl-CoA (R00742, EC 6.4.1.2). Catalysed by acetyl-CoA/propionyl-CoA/long-chain acyl-CoA carboxylase, biotin carboxylase, biotin carboxyl carrier protein: bccA.
  Malonyl-CoA + Acyl-carrier protein => Malonyl-[acyl-carrier protein]. Malonyl-CoA + Acyl-carrier protein <=> CoA + Malonyl-[acyl-carrier protein] (R01626, EC 2.3.1.-). Catalysed by fatty acid synthase, bacteria type: CMUST_12370.
  Apo-[acyl-carrier protein] => Acyl-carrier protein. CoA + Apo-[acyl-carrier protein] <=> Adenosine 3',5'-bisphosphate + Acyl-carrier protein (R01625, EC 2.7.8.7). Catalysed by holo-[acyl-carrier protein] synthase: CMUST_12350; enterobactin synthetase component D / holo-[acyl-carrier protein] synthase: CMUST_09285.

[Other genes on the map]
  CMUST_11355: acyl carrier protein [K02078]

[Modules complete in this genome]
  Mycolic acid biosynthesis, meromycolic acid + alpha-carboxyacyl-CoA + trehalose => TMM => TDM/mAGP/GMM (M00887)
